Glycosylphosphatidylinositol-anchor biosynthesis in Lomentospora prolificans

Class: Glycolipid biosynthesis. Proteins placed by automatic annotation (unreviewed entries).

Other members. Genes: jhhlp_008061 (A0A2N3MZD1), jhhlp_005966 (A0A2N3N4M2), jhhlp_006418 (A0A2N3N5U0), jhhlp_005221 (A0A2N3N7A1), jhhlp_005238 (A0A2N3N7B4), jhhlp_004735 (A0A2N3N8J3), jhhlp_004368 (A0A2N3NBH9), jhhlp_004541 (A0A2N3NBW0), jhhlp_004632 (A0A2N3NC79), jhhlp_004675 (A0A2N3NC83), jhhlp_003108 (A0A2N3NFU5), jhhlp_003336 (A0A2N3NGP0), jhhlp_001184 (A0A2N3NHI1), jhhlp_001417 (A0A2N3NI38), jhhlp_000710 (A0A2N3NJ97), jhhlp_000903 (A0A2N3NJR9), jhhlp_000104 (A0A2N3NLL3)
